Pathway: Riboflavin metabolism - Thiohalobacter sp. COW1
KEGG pathway thic00740
Organism: Thiohalobacter sp. COW1 (Prokaryotes > Bacteria > other Gammaproteobacteria > Thiohalobacter)
Derived from the reference map by orthology, which does not show that the pathway is active here.
Only part of this genome's gene assignments is listed here.
Class: Metabolism > Metabolism of cofactors and vitamins

Riboflavin biosynthesis, plants and bacteria, GTP => riboflavin/FMN/FAD (module M00125, partly present):
Step 1: GTP => 2,5-Diamino-6-(5-phospho-D-ribosylamino)pyrimidin-4(3H)-one. GTP + 4 H2O <=> Formate + 2,5-Diamino-6-(5-phospho-D-ribosylamino)pyrimidin-4(3H)-one + 2 Orthophosphate (R00425, EC 3.5.4.25). Catalysed by 3,4-dihydroxy 2-butanone 4-phosphate synthase / GTP cyclohydrolase II: ribB (TspCOW1_14770).
Step 2: 2,5-Diamino-6-(5-phospho-D-ribosylamino)pyrimidin-4(3H)-one => 5-Amino-6-(5'-phosphoribosylamino)uracil. 2,5-Diamino-6-(5-phospho-D-ribosylamino)pyrimidin-4(3H)-one + H2O <=> 5-Amino-6-(5'-phosphoribosylamino)uracil + Ammonia (R03459, EC 3.5.4.26). Catalysed by diaminohydroxyphosphoribosylaminopyrimidine deaminase / 5-amino-6-(5-phosphoribosylamino)uracil reductase: ribD (TspCOW1_14790).
Step 3: 5-Amino-6-(5'-phosphoribosylamino)uracil => 5-Amino-6-(5'-phospho-D-ribitylamino)uracil. 5-Amino-6-(5'-phospho-D-ribitylamino)uracil + NADP+ <=> 5-Amino-6-(5'-phosphoribosylamino)uracil + NADPH + H+ (R03458, EC 1.1.1.193). Catalysed by diaminohydroxyphosphoribosylaminopyrimidine deaminase / 5-amino-6-(5-phosphoribosylamino)uracil reductase: ribD.
Step 4: 5-Amino-6-(5'-phospho-D-ribitylamino)uracil => 5-Amino-6-(1-D-ribitylamino)uracil. Reaction R07280.
Step 5: New starting compound: D-Ribulose 5-phosphate => L-3,4-Dihydroxybutan-2-one 4-phosphate. D-Ribulose 5-phosphate <=> L-3,4-Dihydroxybutan-2-one 4-phosphate + Formate (R07281, EC 4.1.99.12). Catalysed by 3,4-dihydroxy 2-butanone 4-phosphate synthase / GTP cyclohydrolase II: ribB.
Step 6: 5-Amino-6-(1-D-ribitylamino)uracil + L-3,4-Dihydroxybutan-2-one 4-phosphate => 6,7-Dimethyl-8-(D-ribityl)lumazine. 5-Amino-6-(1-D-ribitylamino)uracil + L-3,4-Dihydroxybutan-2-one 4-phosphate <=> 6,7-Dimethyl-8-(D-ribityl)lumazine + 2 H2O + Orthophosphate (R04457, EC 2.5.1.78). Catalysed by 6,7-dimethyl-8-ribityllumazine synthase: ribH (TspCOW1_14760).
Step 7: 6,7-Dimethyl-8-(D-ribityl)lumazine => Riboflavin. 2 6,7-Dimethyl-8-(D-ribityl)lumazine <=> Riboflavin + 5-Amino-6-(1-D-ribitylamino)uracil (R00066, EC 2.5.1.9). Catalysed by riboflavin synthase: ribC (TspCOW1_14780).
Step 8: Riboflavin => FMN. ATP + Riboflavin <=> ADP + FMN (R00549, EC 2.7.1.26). Catalysed by riboflavin kinase / FMN adenylyltransferase: TspCOW1_17540.
Step 9: FMN => FAD. ATP + FMN <=> Diphosphate + FAD (R00161, EC 2.7.7.2). Catalysed by riboflavin kinase / FMN adenylyltransferase: TspCOW1_17540.

Further reactions:
Dimethylallyl phosphate + Reduced FMN => Prenylated FMNH2. Dimethylallyl phosphate + Reduced FMN <=> Prenylated FMNH2 + Orthophosphate (R11225, EC 2.5.1.129). Catalysed by flavin prenyltransferase: ubiX (TspCOW1_19260).
Dimethylallyl diphosphate => Dimethylallyl phosphate. Dimethylallyl diphosphate + H2O <=> Dimethylallyl phosphate + Orthophosphate (R12896, EC 3.6.1.-). Catalysed by ADP-ribose diphosphatase: TspCOW1_18260.
